Pathway: Inositol phosphate metabolism - Actinoplanes oblitus
KEGG pathway aou00562
Organism: Actinoplanes oblitus (Prokaryotes > Bacteria > Actinomycetota > Actinoplanes)
Projected from a reference pathway through KEGG orthologs, so not all of it need apply to this organism.
Only part of this genome's gene assignments is listed here.
Class: Metabolism > Carbohydrate metabolism

## Reactions
  1D-myo-Inositol 3-phosphate => myo-Inositol. 1D-myo-Inositol 3-phosphate + H2O <=> myo-Inositol + Orthophosphate (R01187, EC 3.1.3.25). Catalysed by myo-inositol-1(or 4)-monophosphatase: ACTOB_001113, ACTOB_002464, ACTOB_003332, ACTOB_003866, ACTOB_004141, ACTOB_007400.
  1-Phosphatidyl-D-myo-inositol => Inositol 1-phosphate. 1-Phosphatidyl-D-myo-inositol + H2O <=> Inositol 1-phosphate + 1,2-Diacyl-sn-glycerol (R03332, EC 3.1.4.3). Catalysed by phospholipase C: ACTOB_006283.
  Inositol 1-phosphate => myo-Inositol. Inositol 1-phosphate + H2O <=> myo-Inositol + Orthophosphate (R01185, EC 3.1.3.25). Catalysed by myo-inositol-1(or 4)-monophosphatase: ACTOB_001113, ACTOB_002464, ACTOB_003332, ACTOB_003866, ACTOB_004141, ACTOB_007400.
  myo-Inositol <=> 2,4,6/3,5-Pentahydroxycyclohexanone. myo-Inositol + NAD+ <=> 2,4,6/3,5-Pentahydroxycyclohexanone + NADH + H+ (R01183, EC 1.1.1.18). Catalysed by myo-inositol 2-dehydrogenase / D-chiro-inositol 1-dehydrogenase: ACTOB_002795.
  2,4,6/3,5-Pentahydroxycyclohexanone <=> 3D-3,5/4-Trihydroxycyclohexane-1,2-dione. 2,4,6/3,5-Pentahydroxycyclohexanone <=> 3D-3,5/4-Trihydroxycyclohexane-1,2-dione + H2O (R02782, EC 4.2.1.44). Catalysed by inosose dehydratase: ACTOB_002791.
  3D-3,5/4-Trihydroxycyclohexane-1,2-dione => 5-Deoxy-D-glucuronate. 3D-3,5/4-Trihydroxycyclohexane-1,2-dione + H2O <=> 5-Deoxy-D-glucuronate (R08603, EC 3.7.1.22). Catalysed by 3D-(3,5/4)-trihydroxycyclohexane-1,2-dione acylhydrolase (decyclizing): iolD (ACTOB_002789).
  5-Deoxy-D-glucuronate <=> 2-Deoxy-5-keto-D-gluconic acid (R08503, EC 5.3.1.30). Catalysed by 5-deoxy-glucuronate isomerase: iolB (ACTOB_002134), iolB (ACTOB_002788).
  2-Deoxy-5-keto-D-gluconic acid => 2-Deoxy-5-keto-D-gluconic acid 6-phosphate. 2-Deoxy-5-keto-D-gluconic acid + ATP <=> 2-Deoxy-5-keto-D-gluconic acid 6-phosphate + ADP (R05661, EC 2.7.1.92). Catalysed by 5-dehydro-2-deoxygluconokinase: iolC (ACTOB_004012).
  3-Oxopropanoate => Acetyl-CoA. 3-Oxopropanoate + CoA + NAD+ <=> Acetyl-CoA + CO2 + NADH + H+ (R00705, EC 1.2.1.18, 1.2.1.27). Catalysed by malonate-semialdehyde dehydrogenase (acetylating) / methylmalonate-semialdehyde dehydrogenase: ACTOB_002468, ACTOB_002790.
  3-Oxopropanoate => Acetyl-CoA. 3-Oxopropanoate + CoA + NADP+ <=> Acetyl-CoA + CO2 + NADPH + H+ (R00706, EC 1.2.1.18). Catalysed by malonate-semialdehyde dehydrogenase (acetylating) / methylmalonate-semialdehyde dehydrogenase: ACTOB_002468, ACTOB_002790.
  Glycerone phosphate => D-Glyceraldehyde 3-phosphate. D-Glyceraldehyde 3-phosphate <=> Glycerone phosphate (R01015, EC 5.3.1.1). Catalysed by triosephosphate isomerase (TIM): tpiA (ACTOB_001816).
  myo-Inositol 4-phosphate => myo-Inositol. myo-Inositol 4-phosphate + H2O <=> myo-Inositol + Orthophosphate (R01186, EC 3.1.3.25). Catalysed by myo-inositol-1(or 4)-monophosphatase: ACTOB_001113, ACTOB_002464, ACTOB_003332, ACTOB_003866, ACTOB_004141, ACTOB_007400.
  Phytic acid => D-myo-Inositol 1,2,4,5,6-pentakisphosphate. Phytic acid + H2O <=> D-myo-Inositol 1,2,4,5,6-pentakisphosphate + Orthophosphate (R03371, EC 3.1.3.8). Catalysed by 3-phytase: ACTOB_000153.
  D-Glucose 6-phosphate <=> 1D-myo-Inositol 3-phosphate (R07324, EC 5.5.1.4). Catalysed by myo-inositol-1-phosphate synthase: ACTOB_008747.
  1D-chiro-Inositol <=> 1-Keto-D-chiro-inositol. 1D-chiro-Inositol + NAD+ <=> 1-Keto-D-chiro-inositol + NADH + H+ (R09951, EC 1.1.1.369). Catalysed by myo-inositol 2-dehydrogenase / D-chiro-inositol 1-dehydrogenase: ACTOB_002795.

## Other genes on the map
  ACTOB_002899: alkaline phosphatase family protein [K21302; EC 3.1.3.64]
